Methylglyoxal degradation in Desulfofustis glycolicus DSM 9705

Class: Secondary metabolite metabolism. Proteins placed by automatic annotation (unreviewed entries).

Sub-pathway: (R)-lactate from methylglyoxal
Step 2 of 2: hydroxyacylglutathione hydrolase (EC 3.1.2.6). Genes: gloB (SAMN02745124_00705, A0A1M5THF8)
  an S-(2-hydroxyacyl)glutathione + H2O = a 2-hydroxy carboxylate + glutathione + H(+) [RHEA:21864]
